Glycine biosynthesis in Candidatus Methanobinarius endosymbioticus

Class: Amino-acid biosynthesis. Proteins placed by automatic annotation (unreviewed entries).

Sub-pathway: glycine from L-serine
Step 1 of 1. Genes: glyA (ALNOE001_16340, A0A366M9F3)
  5,10-methylenetetrahydromethanopterin + glycine + H2O = 5,6,7,8-tetrahydromethanopterin + L-serine [RHEA:47104]
